EMBL GEMs Chitinophaga sancti DSM 784, a genome-scale metabolic model of Chitinophaga sancti DSM 784: subsystems with one or two reactions
The model file names no subsystems; reactions are grouped by the subsystem or pathway that their identifiers have in BiGG, VMH, KEGG or MetaCyc, so a group may be only a fragment of its pathway.

Benzoate degradation
- CoA + 3-Oxoadipyl-CoA → Acetyl-CoA + Succinyl-CoA in the cytosol. 3-oxoadipyl-CoA thiolase (EC 2.3.1.174), encoded by WP_072364056.1.

Urea cycle and metabolism of amino groups
- 4-Aminobutanal + H2O + NADP+ → 4-Aminobutanoate + 2 H+ + NADPH in the cytosol. 4-Aminobutyraldehyde:NAD+ oxidoreductase (EC 1.2.1.3), encoded by WP_072358031.1.

Tyrosine metabolism
- H2O + NAD+ + 2-Hydroxy-5-carboxymethylmuconate-Semialdehyde → 2 H+ + NADH + 5-Carboxymethyl-2-hydroxymuconate in the cytosol. 4 carboxy 2 hydroxymuconate 6 semialdehyde dehydrogenase (EC 1.2.1.60), no gene assigned.
- 2-Hydroxyhepta-2-4-dienedioate ⇌ 2-Oxohept-3-ene-1,7-dioate in the cytosol. 2-hydroxyhepta-2,4-diene-1,7-dioate isomerase, encoded by WP_072359813.1.

Pyruvate Met
- Acetyl phosphate + H2O → Acetate + H+ + Phosphate in the cytosol. Acylphosphatase (2) (EC 3.6.1.7), encoded by WP_072356803.1.

Nucleotide Metabolism
- AMP + Inorganic triphosphate ⇌ ADP + Diphosphate in the cytosol. Adenylate kinase (Inorganic triphosphate) (EC 2.7.4.3), encoded by WP_072365842.1.
- ATP + Ammonium + UTP → ADP + CTP + 2 H+ + Phosphate in the cytosol. CTP synthase  NH3 (EC 6.3.4.2), encoded by WP_072360973.1.

IMP Biosynthesis
- 5-amino-1-(5-phospho-D-ribosyl)imidazole + CO2 ⇌ 5-amino-1-(5-phospho-D-ribosyl)imidazole-4-carboxylate + H+ in the cytosol. Phosphoribosylaminoimidazole carboxylase (EC 4.1.1.21), encoded by WP_072365028.1 and WP_072365030.1.

Glycerolipid metabolism
- D-Glyceraldehyde + H+ + NADPH → Glycerol + NADP+ in the cytosol. Alcohol dehydrogenase  glycerol  NADP (EC 1.1.1.72), encoded by WP_072357173.1 or WP_072359406.1.
- D-Glyceraldehyde + H2O + NAD+ → (R)-Glycerate + 2 H+ + NADH in the cytosol. D-Glyceraldehyde dehydrogenase (EC 1.2.1.3), encoded by WP_072358031.1 or WP_072358479.1.

Redox Metabolism
- Hydrogen peroxide + Methanol → Formaldehyde + 2 H2O in the cytosol. Peroxidase (multiple substrates) (EC 1.11.1.7), encoded by WP_072365268.1.
- Formaldehyde + H2O + NAD+ → Formate + 2 H+ + NADH in the cytosol. Aldehyde dehydrogenase  formaldehyde  NAD (EC 1.2.1.46), encoded by WP_072363890.1.

Starch metabolism
- 199 H2O + Amylose (n=300 repeat units, alpha-1,4-glc) → 100 D-Glucose + 100 Maltose in the extracellular space. Amylose hydrolysis by alpha-1,4-amylase, encoded by WP_072361389.1.

Phenylalanine, tyrosine and tryptophan biosynthesis
- Chorismate + Ammonium → Anthranilate + H+ + H2O + Pyruvate in the cytosol. Anthranilate synthase 2 (EC 4.1.3.27), encoded by WP_072360096.1 and WP_072360098.1.

Alternate Carbon and Nitrogen source, Amines and Polyamines Metabolism
- Betaine aldehyde + H2O + NADP+ → Glycine betaine + 2 H+ + NADPH in the cytosol. Betaine-aldehyde dehydrogenase (EC 1.2.1.8), no gene assigned.
- H2O + Choline sulfate → Choline + H+ + Sulfate in the cytosol. CHOLINE-SULFATASE-RXN (EC 3.1.6.6), encoded by WP_072363434.1.

Cellulose Metabolism
- Phosphate + Cellobiose ⇌ D-Glucose 1-phosphate + D-Glucose in the cytosol. Cellobiose phosphorylase (EC 2.4.1.20), encoded by WP_072356981.1.

Other function
- Choline + FAD → Betaine aldehyde + FADH2 in the cytosol. Choline dehydrogenase  FAD dependent (EC 1.1.99.1), encoded by WP_072366249.1.

Transport, ABC system
- ATP [cytosol] + H2O [cytosol] + Choline sulfate [periplasm] → ADP [cytosol] + H+ [cytosol] + Phosphate [cytosol] + Choline sulfate [cytosol]. Choline sulfate ABC transporter, no gene assigned.

Membrane bioenergetics
- 4 H+ [cytosol] + 0.5 O2 [cytosol] + Menaquinol 7 [cytosol] → H2O [cytosol] + 4 H+ [extracellular space] + Menaquinone 7 [cytosol]. Menauinol oxidase  72 protons, no gene assigned.
- H+ + NADH + Menaquinone 7 → NAD+ + Menaquinol 7 in the cytosol. NADH dehydrogenase  Menaquinone 7  no proton, encoded by WP_083571720.1.

Purine metabolism
- ATP + Deoxyadenosine → ADP + DAMP + H+ in the cytosol. Deoxyadenosine kinase (EC 2.7.1.76), encoded by WP_072362675.1.
- ATP + Deoxyguanosine → ADP + DGMP + H+ in the cytosol. Deoxyguanosine kinase (EC 2.7.1.113, 2.7.1.145, 2.7.1.74), encoded by WP_072363137.1.

Pyrimidine metabolism
- CTP + H+ + H2O → Ammonium + UTP in the cytosol. DCTP deaminase (EC 3.5.4.13), encoded by WP_072356743.1.

Folate biosynthesis
- Dihydroneopterin → Glycolaldehyde + 2 Amino 4 hydroxy 6 hydroxymethyl 7 8 dihydropteridine in the cytosol. Dihydroneopterin aldolase, encoded by WP_083571302.1.
- 4-Aminobenzoate + 2 Amino 4 hydroxy 6 hydroxymethyl 7 8 dihydropteridine → Dihydropteroate + H2O in the cytosol. Dihydropteroate synthase, encoded by WP_072357491.1.

UTP/CTP de novo Synthesis
- (S)-Dihydroorotate + Menaquinone 6 ⇌ Orotate + Menaquinol 6 in the cytosol. DHORD3 (EC 1.3.3.1), encoded by WP_072359473.1.

Polyprenyl Metabolism
- Farnesyl diphosphate + 7 Isopentenyl diphosphate → 7 Diphosphate + All trans Decaprenyl diphosphate in the cytosol. Decaprenyl synthase (EC 2.5.1.91), encoded by WP_072362963.1.
- Isopentenyl diphosphate + All trans Decaprenyl diphosphate → Diphosphate + Undecaprenyl diphosphate in the cytosol. Undecaprenyl-diphosphate synthase, encoded by WP_072362963.1.

Pyrimidine catabolism
- 5,6-dihydrouracil + NADP+ ⇌ H+ + NADPH + Uracil in the cytosol. Dihydrouracil dehydrogenase (NADP) (EC 1.3.1.2), encoded by WP_072362104.1.

Methane metabolism
- Formate + NAD+ → CO2 + NADH in the cytosol. Formate dehydrogenase (EC 1.2.1.2), encoded by WP_072357674.1 and WP_072357676.1.

Respiratory chain
- NADP+ + Reduced ferredoxin ⇌ H+ + NADPH + Oxidized ferredoxin in the cytosol. FRDO (EC 1.18.1.2), encoded by WP_072362865.1 and WP_072364097.1.
- D-Lactate + Menaquinone 6 → Pyruvate + Menaquinol 6 in the cytosol. LDH D1, encoded by WP_072357350.1.

Glycolysis
- FAD [cytosol] + D-Gluconate [periplasm] ⇌ FADH2 [cytosol] + 2-Dehydro-D-gluconate [periplasm]. GADktpp (EC 1.1.99.3), encoded by WP_072357179.1 and WP_072357362.1.

Galactose metabolism
- Alpha-D-Galactose 1-phosphate + H+ + UTP ⇌ Diphosphate + UDPgalactose in the cytosol. Galactose 1 phosphate uridylyltransferase (EC 2.7.7.64), encoded by WP_072360372.1.
- H2O + Raffinose → D-Galactose + Sucrose in the cytosol. Raffinose galactohydrolase (EC 3.2.1.22), encoded by WP_072357936.1.

Glycine, serine and threonine metabolism
- Glycine + H+ + Lipoylprotein → CO2 + S Aminomethyldihydrolipoylprotein in the cytosol. Glycine-cleavage complex (EC 1.4.4.2), encoded by WP_072360254.1.

One carbon pool by folate
- 5,6,7,8-Tetrahydrofolate + S Aminomethyldihydrolipoylprotein → 5,10-Methylenetetrahydrofolate + Ammonium + Dihydrolipolprotein in the cytosol. Glycine cleavage complex (EC 2.1.2.10), encoded by WP_072358745.1 or (WP_072358460.1 and WP_072358745.1).

Glucan Metabolism
- 3 H2O + Beta-1,3/1,4-glucan (Barley, n=4, Glc beta1->3,4 Glc) → 4 D-Glucose in the cytosol. Glucan hydrolysis by beta-1,4- and beta-1,3 glucosidase, encoded by WP_072364398.1 or WP_072364517.1 or WP_083571840.1.
- 5 H2O + Beta-1,3/1,4-glucan (Barley, n=6, Glc beta1->3,4 Glc) → 6 D-Glucose in the cytosol. Glucan hydrolysis by beta-1,4- and beta-1,3 glucosidase, encoded by WP_072364398.1 or WP_072364517.1 or WP_083571840.1.

Glyoxylate and dicarboxylate metabolism
- Glyoxylate + H2O + NAD+ → 2 H+ + NADH + Oxalate in the cytosol. Glyoxylate oxidase, encoded by WP_072358031.1.

Glyoxylate Metabolism
- Glyoxylate + H+ + NADH → Glycolate + NAD+ in the cytosol. Glycolate dehydrogenase (NAD) (EC 1.1.1.79), encoded by WP_072364360.1.

Glycogen Metabolism
- 1124 H2O + Glycogen (n=1500 repeat units) (glc alpha 1,4/6 glc) → 750 D-Glucose + 375 Maltose in the extracellular space. Glycogen hydrolysis by samylases, encoded by WP_072361389.1.

Glutathione metabolism
- 2 Reduced glutathione + Hydrogen peroxide → Oxidized glutathione + 2 H2O in the cytosol. Glutathione peridoxase (EC 1.11.1.9), encoded by WP_072362747.1 or WP_083571848.1.
- ATP + 2 H2O + 5-Oxoproline → ADP + L-Glutamate + H+ + Phosphate in the cytosol. 5-Oxoproline amidohydrolase (ATP-hydrolysing) (ir) (EC 3.5.2.9), no gene assigned.

Other Amino Acid Metabolism
- L-Alanine + Reduced glutathione → Cys-Gly + 5 L Glutamyl L alanine in the cytosol. G glutamyltransferase (EC 2.3.2.2), encoded by WP_072363223.1.

Butanoate metabolism
- CO2 + H2O ⇌ H+ + Bicarbonate in the cytosol. HCO3 equilibration reaction (EC 4.2.1.1), encoded by WP_072361174.1 or WP_072366209.1 (can also be spontaneous).

Fatty acid elongation
- Acetyl-CoA + 20 H+ + 7 Malonyl-CoA + 14 NADPH → 7 CO2 + 8 CoA + 6 H2O + Hexadecanoate (n-C16:0) + 14 NADP+ in the cytosol. B-ketoacyl synthetase (palmitate, n-C16:0) (EC 2.3.1.85), encoded by WP_072358335.1 and WP_072363349.1.

Laminarine Metabolism
- H2O + Laminaribiose → 2 D-Glucose in the cytosol. Laminaribiase, encoded by WP_072364398.1 or WP_083571840.1.
- 14 H2O + Laminarin (n=30 repeat units, beta -1,3 glc) → 15 Laminaribiose in the extracellular space. Laminarinase (extracellular), encoded by WP_072364517.1.

Fructose and mannose metabolism
- GTP + H+ + D-Mannose 1-phosphate → GDP-D-mannose + Diphosphate in the cytosol. Mannose 1 phosphate guanylyltransferase (EC 2.7.7.13), encoded by WP_072363484.1.
- H+ [extracellular space] + L-Rhamnose [extracellular space] → H+ [cytosol] + L-Rhamnose [cytosol]. L-rhamnose transport via proton symport, encoded by WP_072357296.1.

Inositol phosphate metabolism
- D-Glucose 6-phosphate → 1D-myo-Inositol 1-phosphate in the cytosol. Myo Inositol 1 phosphate synthase (EC 5.5.1.4), encoded by WP_072362013.1.

1 2 Propanediol Catabolism
- CoA + NAD+ + Propanal ⇌ H+ + NADH + Propanoyl-CoA in the cytosol. Methylmalonate-semialdehyde dehydrogenase (propanol) (EC 1.2.1.87), encoded by WP_072362262.1.

Inositol Metabolism
- CoA + Malonate semialdehyde + NAD+ → Acetyl-CoA + CO2 + NADH in the cytosol. Methylmalonate-semialdehyde dehydrogenase (malonic semialdehyde) (EC 1.2.1.27), encoded by WP_072362262.1.

Other
- H+ + Ammonia ⇌ Ammonium in the cytosol. Ammomnium proton dissociation, spontaneous (no gene).

Biomass and maintenance functions
- ATP + H2O → ADP + H+ + Phosphate in the cytosol. Nucleoside-triphosphatase (ATP) (EC 3.6.4.9), encoded by WP_072358444.1 or WP_072358505.1 or WP_072361698.1.
- ATP + H2O → ADP + H+ + Phosphate in the cytosol. ATP maintenance requirement (EC 3.6.1.15, 3.6.1.3, 3.6.1.5), spontaneous (no gene).

Nitrite metabolism
- Nitrate + Reduced thioredoxin → H2O + Nitrite + Oxidized thioredoxin in the cytosol. NTRARz, encoded by WP_072357215.1.

Gluconeogenesis
- H+ + Pyruvate + Lipoamide → CO2 + S-Acetyldihydrolipoamide in the cytosol. Pyruvate dehydrogenase (lipoamide) (EC 1.2.4.1), encoded by WP_072356750.1.
- CoA + S-Acetyldihydrolipoamide ⇌ Acetyl-CoA + Dihydrolipoamide in the cytosol. Pyruvate dehydrogenase (dihydrolipoamide) reversible (EC 2.3.1.12), no gene assigned.

Respiration
- ATP + Diphosphate → ADP + Inorganic triphosphate in the cytosol. Polyphosphate kinase, encoded by WP_072358375.1 or WP_083571366.1.
- ATP + Phosphate → ADP + Diphosphate in the cytosol. Polyphosphate kinase, encoded by WP_072358375.1 or WP_083571366.1.

Vitamin B6 metabolism
- O2 + Pyridoxine → Hydrogen peroxide + Pyridoxal in the cytosol. Pyridoxine oxidase (EC 1.4.3.5), encoded by WP_072362757.1.

Pyridoxine Metabolism
- 2 Hydrogen peroxide + Pyridoxamine → 2 H2O + Ammonium + 0.5 O2 + Pyridoxal in the cytosol. Pyridoxal oxidase (EC 1.4.3.5), encoded by WP_072362757.1.

Alternate Carbon source
- H2O + Raffinose → D-Fructose + Melibiose in the periplasm. Raffinose hydrolase (EC 3.2.1.26), no gene assigned.

Nucleotides
- ATP + H+ + Sulfate → Adenosine 5'-phosphosulfate + Diphosphate in the cytosol. Sulfate adenylyltransferase (EC 2.7.7.4), encoded by WP_072359754.1 and WP_072359756.1.

Glycogen and sucrose metabolism
- D-Fructose 6-phosphate + UDPglucose → H+ + Sucrose 6-phosphate + UDP in the cytosol. Sucrose phosphate synthase (EC 2.4.1.14), encoded by WP_083571664.1.

Lipopolysaccharide biosynthesis
- DTDP-L-rhamnose + NADP+ ⇌ DTDP-4-dehydro-6-deoxy-L-mannose + H+ + NADPH in the cytosol. DTDP-4-dehydrorhamnose reductase (EC 1.1.1.133), encoded by WP_072360437.1.

Cofactor and Prosthetic Group Metabolism
- Hydrogen peroxide + Reduced thioredoxin → 2 H2O + Oxidized thioredoxin in the cytosol. Hydrogen peroxide reductase (thioredoxin) (EC 1.11.1.16), encoded by (WP_072357215.1 and WP_072362326.1) or (WP_072357364.1 and WP_072364080.1) or (WP_072362238.1 and WP_072364080.1) or (WP_072362326.1 and WP_072364080.1).

Thiamine metabolism
- H2O + Thiamin → 4-Amino-5-hydroxymethyl-2-methylpyrimidine + 4-Methyl-5-(2-hydroxyethyl)-thiazole + H+ in the cytosol. Thiaminase (EC 3.5.99.2), encoded by WP_072362587.1.

Tryptophan metabolism
- 2-Oxoglutarate + L-Tryptophan ⇌ L-Glutamate + Indolepyruvate in the cytosol. Tryptophan transaminase (EC 2.6.1.27), encoded by WP_072357043.1.

Aminosugar metabolism
- H2O + UDP-N-acetyl-D-glucosamine → N-Acetyl-D-mannosamine + H+ + UDP in the cytosol. UDP-N-acetyl-D-glucosamine 2-epimerase (Hydrolysis) (EC 5.1.3.7), encoded by WP_083571316.1.

UREA CYCLE
- 2 H+ + H2O + Urea → CO2 + 2 Ammonium in the cytosol. Urease (EC 3.5.1.5), encoded by (WP_072360380.1 and WP_072360382.1 and WP_072360384.1) or (WP_072360382.1 and WP_072360384.1 and WP_072360386.1 and WP_072360388.1 and WP_072360391.1 and WP_083571513.1).